Organism: Sequoiadendron giganteum
Source: MapMan bin assignment (PLAZA 5.0)

Genes assigned to this bin (2):
- SEGI_38151
- SEGI_27437

MapMan bin: Cell cycle organisation > germline development > male germ cell division > regulatory factor (DUO3)
Identifier: 13.7.1.3
Parent bin: Cell cycle organisation > germline development > male germ cell division
